# Glyoxylate and dicarboxylate metabolism - Psychrobacter cibarius
KEGG pathway pcia00630
Organism: Psychrobacter cibarius (Prokaryotes > Bacteria > other Gammaproteobacteria > Psychrobacter)
The steps and any description are KEGG's general ones. This genome's genes are matched to them by orthology.
Class: Metabolism > Carbohydrate metabolism

[Glyoxylate cycle (module M00012, complete in this genome)]
1. Acetyl-CoA + Oxaloacetate <=> Citrate. Citrate + CoA <=> Acetyl-CoA + H2O + Oxaloacetate (R00351, EC 2.3.3.1, 2.3.3.5). Catalysed by citrate synthase: gltA (Q6344_00630); 2-methylcitrate synthase: prpC (Q6344_07015).
2. Citrate <=> cis-Aconitate. Citrate <=> cis-Aconitate + H2O (R01325, EC 4.2.1.3). Catalysed by aconitate hydratase: acnA (Q6344_13865); aconitate hydratase 2 / 2-methylisocitrate dehydratase: acnB (Q6344_09615).
3. cis-Aconitate <=> Isocitrate. Isocitrate <=> cis-Aconitate + H2O (R01900, EC 4.2.1.3). Catalysed by aconitate hydratase: acnA; aconitate hydratase 2 / 2-methylisocitrate dehydratase: acnB.
4. Isocitrate => Glyoxylate. Isocitrate <=> Succinate + Glyoxylate (R00479, EC 4.1.3.1). Catalysed by isocitrate/methylisocitrate lyase: Q6344_10990.
5. Acetyl-CoA + Glyoxylate <=> (S)-Malate. (S)-Malate + CoA <=> Acetyl-CoA + H2O + Glyoxylate (R00472, EC 2.3.3.9). Catalysed by malate synthase: Q6344_11095.
6. (S)-Malate <=> Oxaloacetate. (S)-Malate + NAD+ <=> Oxaloacetate + NADH + H+ (R00342, EC 1.1.1.37). Catalysed by malate dehydrogenase: Q6344_12060.

[Further reactions]
Acetyl-CoA => Acetoacetyl-CoA. 2 Acetyl-CoA <=> CoA + Acetoacetyl-CoA (R00238, EC 2.3.1.9). Catalysed by acetyl-CoA C-acetyltransferase: Q6344_01685, Q6344_05485, Q6344_08575.
2-Phosphoglycolate => Glycolate. 2-Phosphoglycolate + H2O <=> Glycolate + Orthophosphate (R01334, EC 3.1.3.18). Catalysed by phosphoglycolate phosphatase: Q6344_01715, Q6344_14325.
Hydrogen peroxide => Oxygen. 2 Hydrogen peroxide <=> Oxygen + 2 H2O (R00009, EC 1.11.1.6). Catalysed by catalase: Q6344_03410, Q6344_11835.
Glycine => L-Serine. 5,10-Methylenetetrahydrofolate + Glycine + H2O <=> Tetrahydrofolate + L-Serine (R00945, EC 2.1.2.1). Catalysed by glycine hydroxymethyltransferase: glyA (Q6344_01885).
Hydroxypyruvate => D-Glycerate. D-Glycerate + NAD+ <=> Hydroxypyruvate + NADH + H+ (R01388, EC 1.1.1.29). Catalysed by glycerate dehydrogenase: Q6344_13415.
Glycine => Ammonia. Glycine + Tetrahydrofolate + NAD+ <=> 5,10-Methylenetetrahydrofolate + Ammonia + CO2 + NADH + H+ (R01221, EC 1.4.1.27). Catalysed by glycine cleavage system P protein (glycine dehydrogenase): gcvP (Q6344_09000); dihydrolipoyl dehydrogenase: lpdA (Q6344_00665), Q6344_09515; glycine cleavage system T protein (aminomethyltransferase): gcvT (Q6344_08985); glycine cleavage system H protein: gcvH (Q6344_08990).
Glycolate <=> Glyoxylate. Glycolate + NAD+ <=> Glyoxylate + NADH + H+ (R00717, EC 1.1.1.29). Catalysed by glycerate dehydrogenase: Q6344_13415.
L-Glutamate => L-Glutamine. ATP + L-Glutamate + Ammonia <=> ADP + Orthophosphate + L-Glutamine (R00253, EC 6.3.1.2). Catalysed by glutamine synthetase: glnA (Q6344_07520), Q6344_08855.
D-Glycerate => 2-Phospho-D-glycerate. D-Glycerate + ATP <=> 2-Phospho-D-glycerate + ADP (R08572, EC 2.7.1.165). Catalysed by glycerate 2-kinase: Q6344_05250.
Acetate => Acetyl-CoA. ATP + Acetate + CoA <=> AMP + Diphosphate + Acetyl-CoA (R00235, EC 6.2.1.1). Catalysed by acetyl-CoA synthetase: acs (Q6344_01240), Q6344_08765.
N-Formylderivatives => Formate. 10-Formyltetrahydrofolate + H2O <=> Formate + Tetrahydrofolate (R00944, EC 3.5.1.10). Catalysed by formyltetrahydrofolate deformylase: purU (Q6344_11775).

[Compounds on the reference map, across all species]
Oxygen; CO2; Ammonia; Pyruvate; Acetyl-CoA; L-Glutamate; 2-Oxoglutarate; Hydrogen peroxide; Acetate; Oxaloacetate; Glycine; Succinate; Glyoxylate; Formate; L-Glutamine; L-Serine; Succinyl-CoA; Propanoyl-CoA; Glycerone phosphate; Butanoyl-CoA; (S)-Malate; Citrate; Glycolate; Hydroxypyruvate; 3-Phospho-D-glycerate; Oxalate; D-Glycerate; Glycolaldehyde; Isocitrate; Oxalyl-CoA; Acetoacetyl-CoA; cis-Aconitate; meso-Tartaric acid; 2-Phospho-D-glycerate; (S)-Methylmalonyl-CoA; Formyl-CoA; Crotonoyl-CoA; Pentanoyl-CoA; (R,R)-Tartaric acid; Dihydroxyfumarate; 2-Phosphoglycolate; 4-Hydroxy-2-oxoglutarate; 2-Hydroxy-3-oxopropanoate; D-Ribulose 1,5-bisphosphate; (R)-Methylmalonyl-CoA; Ethylene glycol; Mesaconate; 3-Ethylmalate; 3-Oxalomalate; 3-Propylmalate; Formyl phosphate; 2-Hydroxy-3-oxoadipate; 2-Hydroxy-3-oxosuccinate; trans-2,3-Epoxysuccinate; (R)-3-Hydroxybutanoyl-CoA; L-threo-3-Methylaspartate; L-Malyl-CoA; L-erythro-3-Methylmalyl-CoA; 2-Methylfumaryl-CoA; N-Formylderivatives; (2S)-Ethylmalonyl-CoA; (2S)-Methylsuccinyl-CoA; (2R)-Ethylmalonyl-CoA; D-Ribulose 1-phosphate

[Modules complete in this genome]
Glyoxylate cycle (M00012)
Glycine cleavage system (M00621)

[Related pathways]
Glycolysis / Gluconeogenesis; Citrate cycle (TCA cycle); Pentose phosphate pathway; Ascorbate and aldarate metabolism; Fatty acid degradation; Purine metabolism; Alanine, aspartate and glutamate metabolism; Glycine, serine and threonine metabolism; Pyruvate metabolism; Carbon fixation by Calvin cycle; Vitamin B6 metabolism; Nitrogen metabolism
